A KEGG organism pathway
Organism: Panicum hallii (Hall's panicgrass) (Eukaryotes > Plants > Monocots > Grass family)
The steps and any description are KEGG's general ones. This genome's genes are matched to them by orthology.

## Reaction sequence 1
Step 1: alpha-D-Glucose => alpha-D-Glucose 6-phosphate. ATP + alpha-D-Glucose <=> ADP + alpha-D-Glucose 6-phosphate (R01786, EC 2.7.1.1). Catalysed by hexokinase: 112884127, 112887163, 112887914, 112892322, 112893194, 112893294, 112895612.
Step 2: alpha-D-Glucose 6-phosphate <=> D-Fructose 6-phosphate (R13199, EC 5.3.1.9). Catalysed by glucose-6-phosphate isomerase: 112878084, 112883059.
Step 3: D-Fructose 6-phosphate => D-Fructose 1,6-bisphosphate. ATP + D-Fructose 6-phosphate <=> ADP + D-Fructose 1,6-bisphosphate (R00756, EC 2.7.1.11). Catalysed by 6-phosphofructokinase 1: 112875464, 112883359, 112886841, 112887867, 112889000, 112891690, 112893212, 112896320, 112901556.
Step 4: D-Fructose 1,6-bisphosphate <=> Glycerone phosphate + D-Glyceraldehyde 3-phosphate (R01068, EC 4.1.2.13). Catalysed by fructose-bisphosphate aldolase, class I: 112884678, 112889976, 112891947, 112892934, 112895089, 112902406.
Step 5: Glycerone phosphate <=> D-Glyceraldehyde 3-phosphate. D-Glyceraldehyde 3-phosphate <=> Glycerone phosphate (R01015, EC 5.3.1.1). Catalysed by triosephosphate isomerase (TIM): 112881702, 112891697, 112895729.
Step 6: D-Glyceraldehyde 3-phosphate <=> 3-Phospho-D-glyceroyl phosphate. D-Glyceraldehyde 3-phosphate + Orthophosphate + NAD+ <=> 3-Phospho-D-glyceroyl phosphate + NADH + H+ (R01061, EC 1.2.1.12). Catalysed by glyceraldehyde 3-phosphate dehydrogenase (phosphorylating): 112889037, 112892185, 112894496, 112894521, 112896606, 112896623, 112901018, 112902454.
Step 7: 3-Phospho-D-glyceroyl phosphate <=> 3-Phospho-D-glycerate. ATP + 3-Phospho-D-glycerate <=> ADP + 3-Phospho-D-glyceroyl phosphate (R01512, EC 2.7.2.3). Catalysed by phosphoglycerate kinase: 112875205, 112878750, 112884972, 112890173.
Step 8: 3-Phospho-D-glycerate <=> 2-Phospho-D-glycerate. 2-Phospho-D-glycerate <=> 3-Phospho-D-glycerate (R01518, EC 5.4.2.11, 5.4.2.12). Catalysed by 2,3-bisphosphoglycerate-dependent phosphoglycerate mutase: 112889636, 112897130; 2,3-bisphosphoglycerate-independent phosphoglycerate mutase: 112874328, 112892205, 112900490; 2,3-bisphosphoglycerate-dependent phosphoglycerate mutase: 112897327.
Step 9: 2-Phospho-D-glycerate <=> Phosphoenolpyruvate. 2-Phospho-D-glycerate <=> Phosphoenolpyruvate + H2O (R00658, EC 4.2.1.11). Catalysed by enolase 1/2/3: 112874256, 112879603, 112884969, 112888421, 112888422.
Step 10: Phosphoenolpyruvate => Pyruvate. ATP + Pyruvate <=> ADP + Phosphoenolpyruvate (R00200, EC 2.7.1.40). Catalysed by pyruvate kinase: 112874181, 112877339, 112878050, 112878073, 112880168, 112883364, 112884909, 112895124, 112899633, 112902345, 112902419.

## Reaction sequence 2
Step 1: Oxaloacetate => Phosphoenolpyruvate. ATP + Oxaloacetate <=> ADP + Phosphoenolpyruvate + CO2 (R00341, EC 4.1.1.49). Catalysed by phosphoenolpyruvate carboxykinase (ATP): 112875151.
Step 2: Phosphoenolpyruvate <=> 2-Phospho-D-glycerate. Reaction R00658 (112874256, 112879603, 112884969, 112888421, 112888422), as in step 9 of reaction sequence 1.
Step 3: 2-Phospho-D-glycerate <=> 3-Phospho-D-glycerate. Reaction R01518 (112889636, 112897130, 112874328, 112892205, 112900490, 112897327), as in step 8 of reaction sequence 1.
Step 4: 3-Phospho-D-glycerate <=> 3-Phospho-D-glyceroyl phosphate. Reaction R01512 (112875205, 112878750, 112884972, 112890173), as in step 7 of reaction sequence 1.
Step 5: 3-Phospho-D-glyceroyl phosphate <=> D-Glyceraldehyde 3-phosphate. Reaction R01061 (112889037, 112892185, 112894496, 112894521, 112896606, 112896623, 112901018, 112902454), as in step 6 of reaction sequence 1.
Step 6: D-Glyceraldehyde 3-phosphate <=> Glycerone phosphate. Reaction R01015 (112881702, 112891697, 112895729), as in step 5 of reaction sequence 1.
Step 7: Glycerone phosphate + D-Glyceraldehyde 3-phosphate <=> D-Fructose 1,6-bisphosphate. Reaction R01068 (112884678, 112889976, 112891947, 112892934, 112895089, 112902406), as in step 4 of reaction sequence 1.
Step 8: D-Fructose 1,6-bisphosphate => D-Fructose 6-phosphate. D-Fructose 1,6-bisphosphate + H2O <=> D-Fructose 6-phosphate + Orthophosphate (R00762, EC 3.1.3.11). Catalysed by fructose-1,6-bisphosphatase I: 112876168, 112887037, 112888845, 112892299.

## Reaction sequence 3
Step 1: Pyruvate + Thiamin diphosphate => 2-(alpha-Hydroxyethyl)thiamine diphosphate. Pyruvate + Thiamin diphosphate <=> 2-(alpha-Hydroxyethyl)thiamine diphosphate + CO2 (R00014, EC 1.2.4.1, 4.1.1.1). Catalysed by pyruvate dehydrogenase E1 component subunit alpha: 112875223, 112890707, 112902698; pyruvate dehydrogenase E1 component subunit beta: 112875568, 112880318, 112884848, 112897218; pyruvate decarboxylase: 112877292, 112882735, 112886922, 112893565.
Step 2: 2-(alpha-Hydroxyethyl)thiamine diphosphate + Enzyme N6-(lipoyl)lysine <=> [Dihydrolipoyllysine-residue acetyltransferase] S-acetyldihydrolipoyllysine + Thiamin diphosphate (R03270, EC 1.2.4.1). Catalysed by pyruvate dehydrogenase E1 component subunit alpha: 112875223, 112890707, 112902698; pyruvate dehydrogenase E1 component subunit beta: 112875568, 112880318, 112884848, 112897218.
Step 3: [Dihydrolipoyllysine-residue acetyltransferase] S-acetyldihydrolipoyllysine <=> Acetyl-CoA + Enzyme N6-(dihydrolipoyl)lysine. Acetyl-CoA + Enzyme N6-(dihydrolipoyl)lysine <=> CoA + [Dihydrolipoyllysine-residue acetyltransferase] S-acetyldihydrolipoyllysine (R02569, EC 2.3.1.12). Catalysed by pyruvate dehydrogenase E2 component (dihydrolipoyllysine-residue acetyltransferase): 112876719, 112883001, 112886437, 112886915, 112897286.
Alternative to steps 1-3: Pyruvate => Acetyl-CoA. Pyruvate + CoA + NAD+ <=> Acetyl-CoA + CO2 + NADH + H+ (R00209, EC 1.2.1.104). Catalysed by pyruvate dehydrogenase E1 component subunit alpha: 112875223, 112890707, 112902698; pyruvate dehydrogenase E1 component subunit beta: 112875568, 112880318, 112884848, 112897218; dihydrolipoyl dehydrogenase: 112885869, 112886312, 112894117, 112895328; pyruvate dehydrogenase E2 component (dihydrolipoyllysine-residue acetyltransferase): 112876719, 112883001, 112886437, 112886915, 112897286.
Step 4: Enzyme N6-(dihydrolipoyl)lysine <=> Enzyme N6-(lipoyl)lysine. Enzyme N6-(dihydrolipoyl)lysine + NAD+ <=> Enzyme N6-(lipoyl)lysine + NADH + H+ (R07618, EC 1.8.1.4). Catalysed by dihydrolipoyl dehydrogenase: 112885869, 112886312, 112894117, 112895328.

## Further reactions
alpha-D-Glucose <=> beta-D-Glucose (R01602, EC 5.1.3.3). Catalysed by aldose 1-epimerase: 112873949, 112874503, 112875775, 112899302, 112899592, 112899593, 112899594, 112899596, 112900417, 112900466.
beta-D-Glucose => beta-D-Glucose 6-phosphate. ATP + beta-D-Glucose <=> ADP + beta-D-Glucose 6-phosphate (R01600, EC 2.7.1.1). Catalysed by hexokinase: 112884127, 112887163, 112887914, 112892322, 112893194, 112893294, 112895612.
alpha-D-Glucose 6-phosphate <=> beta-D-Glucose 6-phosphate (R02739, EC 5.1.3.15, 5.3.1.9). Catalysed by glucose-6-phosphate 1-epimerase: 112881872, 112883541, 112885813, 112895922, 112896997, 112899041, 112901017; glucose-6-phosphate isomerase: 112878084, 112883059.
alpha-D-Glucose 6-phosphate <=> beta-D-Fructose 6-phosphate (R02740, EC 5.3.1.9). Catalysed by glucose-6-phosphate isomerase: 112878084, 112883059.
D-Fructose 6-phosphate <=> D-Fructose 1,6-bisphosphate. Diphosphate + D-Fructose 6-phosphate <=> Orthophosphate + D-Fructose 1,6-bisphosphate (R00764, EC 2.7.1.90). Catalysed by diphosphate-dependent phosphofructokinase: 112880940, 112881832, 112890130, 112891081, 112895034, 112896566.
D-Glyceraldehyde 3-phosphate => 3-Phospho-D-glycerate. D-Glyceraldehyde 3-phosphate + NADP+ + H2O <=> 3-Phospho-D-glycerate + NADPH + H+ (R01058, EC 1.2.1.9). Catalysed by glyceraldehyde-3-phosphate dehydrogenase (NADP+): 112896719.
2,3-Bisphospho-D-glycerate => 2-Phospho-D-glycerate. 2,3-Bisphospho-D-glycerate + H2O <=> 2-Phospho-D-glycerate + Orthophosphate (R09532, EC 3.1.3.80). Catalysed by multiple inositol-polyphosphate phosphatase / 2,3-bisphosphoglycerate 3-phosphatase: 112875216.
Pyruvate <=> Phosphoenolpyruvate. ATP + Pyruvate + Orthophosphate <=> AMP + Phosphoenolpyruvate + Diphosphate (R00206, EC 2.7.9.1). Catalysed by pyruvate, orthophosphate dikinase: 112877329, 112884673.
Acetate => Acetyl-CoA. ATP + Acetate + CoA <=> AMP + Diphosphate + Acetyl-CoA (R00235, EC 6.2.1.1). Catalysed by acetyl-CoA synthetase: 112880727, 112899070; acetate/butyrate---CoA ligase: 112876023, 112876869.
2-(alpha-Hydroxyethyl)thiamine diphosphate => Acetaldehyde. Acetaldehyde + Thiamin diphosphate <=> 2-(alpha-Hydroxyethyl)thiamine diphosphate (R00755, EC 4.1.1.1). Catalysed by pyruvate decarboxylase: 112877292, 112882735, 112886922, 112893565.
Acetaldehyde <=> Acetate. Acetaldehyde + NAD+ + H2O <=> Acetate + NADH + H+ (R00710, EC 1.2.1.3). Catalysed by aldehyde dehydrogenase (NAD+): 112886472, 112888498, 112888778, 112889437, 112898710, 112902359; aldehyde dehydrogenase family 7 member A1: 112879547.
(S)-Lactate <=> Pyruvate. (S)-Lactate + NAD+ <=> Pyruvate + NADH + H+ (R00703, EC 1.1.1.27). Catalysed by L-lactate dehydrogenase: 112873575, 112886447, 112898417.
Ethanol <=> Acetaldehyde. Ethanol + NADP+ <=> Acetaldehyde + NADPH + H+ (R00746, EC 1.1.1.2). Catalysed by alcohol dehydrogenase (NADP+): 112884122, 112884123, 112884612, 112887771, 112892997, 112892998, 112892999, 112895028.
Ethanol <=> Acetaldehyde. Ethanol + NAD+ <=> Acetaldehyde + NADH + H+ (R00754, EC 1.1.1.1). Catalysed by alcohol dehydrogenase: 112874686, 112875638, 112879681; S-(hydroxymethyl)glutathione dehydrogenase / alcohol dehydrogenase: 112872547, 112875997, 112876324, 112876512, 112877628, 112881769, 112883023, 112902894; alcohol dehydrogenase class-P: 112902248, 112902411.
D-Glucose 1-phosphate <=> alpha-D-Glucose 6-phosphate (R00959, EC 5.4.2.2). Catalysed by phosphoglucomutase: 112875331.

The pathway described above: Glycolysis / Gluconeogenesis - Panicum hallii (Hall's panicgrass)
KEGG pathway phai00010
Class: Metabolism > Carbohydrate metabolism

Glycolysis is the process of converting glucose into pyruvate and generating small amounts of ATP (energy) and NADH (reducing power). It is a central pathway that produces important precursor metabolites: six-carbon compounds of glucose-6P and fructose-6P and three-carbon compounds of glycerone-P, glyceraldehyde-3P, glycerate-3P, phosphoenolpyruvate, and pyruvate. Acetyl-CoA, another important precursor metabolite, is produced by oxidative decarboxylation of pyruvate. When the enzyme genes of this pathway are examined in completely sequenced genomes, the reaction steps of three-carbon compounds from glycerone-P to pyruvate form a conserved core module, which is found in almost all organisms and which sometimes contains operon structures in bacterial genomes. Gluconeogenesis is a synthesis pathway of glucose from noncarbohydrate precursors. It is essentially a reversal of glycolysis with minor variations of alternative paths.

## Modules complete in this genome
Glycolysis, core module involving three-carbon compounds (M00002)
Gluconeogenesis, oxaloacetate => fructose-6P (M00003)
Glycolysis (Embden-Meyerhof pathway), glucose => pyruvate (M00001)
Pyruvate oxidation, pyruvate => acetyl-CoA (M00307)
